MapMan bin: Lipid metabolism > lipid droplet-associated activities > associated factor (LDAP)
Species: Ananas comosus
Database: MapMan bin assignment (PLAZA 5.0)
Identifier: 5.9.5
Parent bin: Lipid metabolism > lipid droplet-associated activities

Genes assigned to this bin (2):
- LOC109724307 (stress-related protein)
- LOC109728018 (REF/SRPP-like protein Os05g0151300/LOC_Os05g05940)
